Glutamate metabolism in Pseudorhodobacter aquimaris KCTC 23043
Subsystem of EMBL GEMs Pseudorhodobacter aquimaris KCTC 23043, a genome-scale metabolic model of Pseudorhodobacter aquimaris KCTC 23043. It holds 3 reactions and 5 genes.
The model file names no subsystems; reactions are grouped by the subsystem or pathway that their identifiers have in BiGG, VMH, KEGG or MetaCyc, so a group may be only a fragment of its pathway.

reaction | equation | compartment | EC | gene rule | PMID
GLNS: Glutamine synthetase | ATP + L-Glutamate + Ammonium -> ADP + L-Glutamine + H+ + Phosphate | cytosol | 6.3.1.2 | WP_050526021.1 or WP_050526652.1 or WP_050527653.1 | -
GLUDxi: Glutamate dehydrogenase  NAD | L-Glutamate + H2O + NAD+ -> 2-Oxoglutarate + H+ + NADH + Ammonium | cytosol | 1.4.1.4 | WP_050526809.1 | -
GLUDy: Glutamate dehydrogenase (NADP) | L-Glutamate + H2O + NADP+ <-> 2-Oxoglutarate + H+ + NADPH + Ammonium | cytosol | 1.4.1.4 | WP_050528241.1 | -